# Autophagy - yeast - Ogataea parapolymorpha
KEGG pathway opa04138
Organism: Ogataea parapolymorpha (Eukaryotes > Fungi > Ascomycetes > Pichiomycetes)
Projected from a reference pathway through KEGG orthologs, so not all of it need apply to this organism.
Class: Cellular Processes > Transport and catabolism

Interactions and regulation (reference wiring, genes placed by orthology)
* Key: -> activation, -| inhibition, => induced expression, =| repressed expression, --- binding, -+- dissociation, ..> indirect effect, -/- lost interaction, ... state change.
* HPODL_00707 [KRAS] -> HPODL_04021 [PKA]/HPODL_04656 [PKA]
* HPODL_04021 [PKA]/HPODL_04656 [PKA] -| HPODL_04379 [ULK2]; HPODL_03959 [ATG13] (phosphorylation, indirect effect)
* HPODL_03959 [ATG13] -> HPODL_03149 [ATG9]; HPODL_04379 [ULK2]; HPODL_00301 [ATG17]
* HPODL_04379 [ULK2] -> HPODL_03149 [ATG9]; HPODL_03060 [ATG2] (phosphorylation)
* HPODL_03060 [ATG2] -> HPODL_03149 [ATG9]; HPODL_01040 [WIPI1_2]/HPODL_04964 [WIPI1_2]
* HPODL_03149 [ATG9] --- HPODL_01559 [ATG27]; HPODL_05134 [ATG11]
* HPODL_03149 [ATG9] -> HPODL_01040 [WIPI1_2]/HPODL_04964 [WIPI1_2]
* HPODL_00301 [ATG17] -> HPODL_03149 [ATG9]
* HPODL_00261 [RAPTOR] --- HPODL_00013 [MTOR]
* HPODL_04064 [MLST8] --- HPODL_00013 [MTOR]
* the complex of HPODL_04379 [ULK2] + HPODL_00084 [SNF1] + HPODL_04271 [SAK1]/HPODL_01139 [SAK1] -> HPODL_00084 [SNF1] (phosphorylation)
* HPODL_00084 [SNF1] -> HPODL_04379 [ULK2] (indirect effect)
* HPODL_03081 [ACTR2] group (HPODL_03081 [ACTR2], HPODL_02009 [ACTR3], HPODL_05196 [ARPC5], HPODL_04470 [ARPC4], HPODL_00263 [ARPC3], HPODL_03807 [ARPC1A_B], HPODL_04461 [ARPC2]) -> HPODL_05134 [ATG11]
* HPODL_03351 [SPT]/HPODL_03156 [SPT] -| the complex of HPODL_00261 [RAPTOR] + HPODL_00013 [MTOR] + HPODL_04064 [MLST8]
* the complex of HPODL_00261 [RAPTOR] + HPODL_00013 [MTOR] + HPODL_04064 [MLST8] -> HPODL_03332 [SCH9] (phosphorylation)
* the complex of HPODL_00261 [RAPTOR] + HPODL_00013 [MTOR] + HPODL_04064 [MLST8] -| HPODL_03959 [ATG13] (phosphorylation)
* HPODL_03332 [SCH9] -| HPODL_04887 [MAPK7]; HPODL_04619 [RIM15]
* HPODL_04887 [MAPK7] -| HPODL_04021 [PKA]/HPODL_04656 [PKA] (phosphorylation)
* HPODL_04619 [RIM15] -| HPODL_01460 [UME6] (phosphorylation)
* HPODL_01460 [UME6] =| HPODL_03718 [GABARAP]
* the complex of HPODL_01105 [EIF2AK4] + HPODL_04564 [EIF2S1] + HPODL_00261 [RAPTOR] + HPODL_00013 [MTOR] + HPODL_04064 [MLST8] -| HPODL_01105 [EIF2AK4] (phosphorylation)
* HPODL_01105 [EIF2AK4] -> HPODL_04564 [EIF2S1] (phosphorylation)
* HPODL_04564 [EIF2S1] -> HPODL_00153 [GCN4]
* the complex of HPODL_03505 [IGBP1] + HPODL_00261 [RAPTOR] + HPODL_00013 [MTOR] + HPODL_04064 [MLST8] + HPODL_04772 [PPP2C] -> HPODL_03505 [IGBP1] (phosphorylation)
* HPODL_03505 [IGBP1] -> HPODL_04772 [PPP2C]
* HPODL_04772 [PPP2C] -| HPODL_04379 [ULK2] (dephosphorylation, indirect effect)
* HPODL_02659 [TIPRL] -| HPODL_03505 [IGBP1]
* the complex of HPODL_04379 [ULK2] + HPODL_01885 [PHO85] -| HPODL_00153 [GCN4] (phosphorylation)
* HPODL_04150 [BECN] --- HPODL_03612 [PIK3C3]
* HPODL_03612 [PIK3C3] -> 1-Phosphatidyl-D-myo-inositol (phosphorylation)
* HPODL_02680 [IPMK] -| 1-Phosphatidyl-1D-myo-inositol 3-phosphate (indirect effect)
* 1-Phosphatidyl-1D-myo-inositol 3-phosphate -> HPODL_01040 [WIPI1_2]/HPODL_04964 [WIPI1_2]
* HPODL_03479 [PIK3R4] -> HPODL_03612 [PIK3C3]
* HPODL_03461 [MTMR6_7_8] -> 1-Phosphatidyl-1D-myo-inositol 3-phosphate (dephosphorylation)
* HPODL_02033 [IP6K] -| 1-Phosphatidyl-1D-myo-inositol 3-phosphate (indirect effect)
* HPODL_03851 [ATG7] -> HPODL_01112 [ATG12]; HPODL_03718 [GABARAP]
* HPODL_05255 [ATG10L] -> HPODL_01112 [ATG12]
* HPODL_03429 [ATG5] --- HPODL_01112 [ATG12]
* HPODL_05261 [ATG16] --- the complex of HPODL_03429 [ATG5] + HPODL_01112 [ATG12]
* the complex of HPODL_01112 [ATG12] + HPODL_03429 [ATG5] + HPODL_05261 [ATG16] -> HPODL_03718 [GABARAP] (indirect effect)
* the complex of HPODL_01112 [ATG12] + HPODL_03429 [ATG5] + HPODL_05261 [ATG16] -> HPODL_01803 [ATG3]
* HPODL_01803 [ATG3] -> HPODL_03718 [GABARAP]
* HPODL_04394 [ATG4] -> HPODL_03718 [GABARAP]
* HPODL_04394 [ATG4] -| the complex of Phosphatidylethanolamine + HPODL_03718 [GABARAP]

Genes
* HPODL_00707: GTP-binding protein [K07827]
* HPODL_04021: cAMP-dependent protein kinase type 1 [K04345; EC 2.7.11.11]
* HPODL_04656: cAMP-dependent protein kinase type 2 [K04345; EC 2.7.11.11]
* HPODL_04271: calcium/calmodulin-dependent protein kinase kinase [K21157; EC 2.7.11.1]
* HPODL_01139: calcium/calmodulin-dependent protein kinase kinase [K21157; EC 2.7.11.1]
* HPODL_00084: Carbon catabolite-derepressing protein kinase [K12761; EC 2.7.11.1]
* HPODL_04379: Serine/threonine-protein kinase ATG1 [K08269; EC 2.7.11.1]
* HPODL_03959: Autophagy-related protein 13 [K08331]
* HPODL_00301: Autophagy-related protein 17 [K08329]
* HPODL_03149: Autophagy-related protein 9 [K17907]
* HPODL_03060: Autophagy-related protein 2 [K17906]
* HPODL_01040: Autophagy-related protein 21 [K17908]
* HPODL_04964: Autophagy-related protein 18 [K17908]
* HPODL_01559: Autophagy-related protein 27 [K21141]
* HPODL_05134: Autophagy-related protein 11 [K08330]
* HPODL_03081: Actin-related protein 2 [K17260]
* HPODL_02009: Actin-related protein 3 [K18584]
* HPODL_03807: Actin-related protein 2/3 complex subunit 1 [K05757]
* HPODL_04461: Actin-related protein 2/3 complex subunit 2 [K05758]
* HPODL_00263: Actin-related protein 2/3 complex subunit 3 [K05756]
* HPODL_04470: Actin-related protein 2/3 complex subunit 4 [K05755]
* HPODL_05196: hypothetical protein [K05754]
* HPODL_03332: Serine/threonine-protein kinase SCH9 [K19800; EC 2.7.11.1]
* HPODL_04887: Mitogen-activated protein kinase SLT2/MPK1 [K04464; EC 2.7.11.24]
* HPODL_03351: Serine palmitoyltransferase 2 [K00654; EC 2.3.1.50]
* HPODL_03156: Serine palmitoyltransferase 1 [K00654; EC 2.3.1.50]
* HPODL_00261: Subunit of TORC1, a rapamycin-sensitive complex involved in growth control [K07204]
* HPODL_00013: Serine/threonine-protein kinase TOR2 [K07203; EC 2.7.11.1]
* HPODL_04064: Target of rapamycin complex subunit LST8 [K08266]
* HPODL_03505: Essential protein involved in the TOR signaling pathway [K17606]
* HPODL_04772: Serine/threonine-protein phosphatase PP2A-2 catalytic subunit [K04382; EC 3.1.3.16]
* HPODL_02659: Protein that interacts physically and genetically with Tap42p, which regulates protein phosphatase 2 [K17607]
* HPODL_04619: serine/threonine-protein kinase RIM15 [K12767; EC 2.7.11.36]
* HPODL_01105: Protein kinase, phosphorylates the alpha-subunit of translation initiation factor eIF2 (Sui2p) [K16196; EC 2.7.11.1]
* HPODL_04564: Eukaryotic translation initiation factor 2 subunit alpha [K03237]
* HPODL_00153: General control protein GCN4 [K09464]
* HPODL_01885: Negative regulator of the PHO system [K06655; EC 2.7.11.22]
* HPODL_01460: Transcriptional regulatory protein UME6 [K09243]
* HPODL_03718: Autophagy-related protein 8 [K08341]
* HPODL_04150: Subunit of phosphatidylinositol (PtdIns) 3-kinase complexes I and II [K08334]
* HPODL_03479: Myristoylated serine/threonine protein kinase involved in vacuolar protein sorting [K08333; EC 2.7.11.1]
* HPODL_03612: Phosphatidylinositol 3-kinase responsible for the synthesis of phosphatidylinositol 3-phosphate [K00914; EC 2.7.1.137]
* HPODL_02680: Inositol polyphosphate multikinase (IPMK) [K00915; EC 2.7.1.140, 2.7.1.151]
* HPODL_02033: hypothetical protein [K07756; EC 2.7.4.21]
* HPODL_03461: Phosphoinositide 3-phosphatase [K18083; EC 3.1.3.64, 3.1.3.95]
* HPODL_01112: Ubiquitin-like protein ATG12 [K08336]
* HPODL_03851: Ubiquitin-like modifier-activating enzyme ATG7 [K08337]
* HPODL_05255: Ubiquitin-like-conjugating enzyme ATG10 [K17888]
* HPODL_03429: Autophagy protein 5 [K08339]
* HPODL_05261: Autophagy-related protein 16 [K08340]
* HPODL_01803: Autophagy-related protein 3 [K08343]
* HPODL_04394: cysteine protease ATG4 [K08342; EC 3.4.22.-]
* HPODL_04306: hypothetical protein [K08502]
* HPODL_04486: Protein involved in cis-Golgi membrane traffic [K08493]
* HPODL_04891: SNARE protein YKT6, synaptobrevin/VAMP syperfamily [K08516]
* HPODL_04246: Vesicular-fusion protein SEC18 [K06027; EC 3.6.4.6]
* HPODL_05189: Vesicular-fusion protein SEC17 [K15296]
* HPODL_03870: Ras-related protein Rab7 [K07897; EC 3.6.5.2]
* HPODL_04813: GTPase [K07897; EC 3.6.5.2]
* HPODL_03258: vacuolar fusion protein mon1 [K20195]
* HPODL_01083: hypothetical protein [K21156]
* HPODL_04202: Vacuolar membrane protein PEP5 [K20179]
* HPODL_01881: Subunit of the vacuole fusion and protein sorting HOPS complex and the CORVET tethering complex [K20180]
* HPODL_04457: Vacuolar membrane protein PEP3 [K20181]
* HPODL_04495: Vacuolar protein sorting-associated protein 33 [K20182]
* HPODL_02807: hypothetical protein [K20177]
* HPODL_04898: Vacuolar protein sorting-associated protein 8 [K20178]
* HPODL_00591: Vacuolar assembly/sorting proteins VPS39/VAM6/VPS3 [K20183]
* HPODL_03831: Vacuolar protein sorting-associated protein 41 [K20184]
* HPODL_01865: Protein of the Sec1p/Munc-18 family, essential for vacuolar protein sorting [K12479]
* HPODL_03532: Vacuolar aspartic protease [K01381; EC 3.4.23.25]
* HPODL_03923: Cerevisin [K01336; EC 3.4.21.48, 3.4.21.-]
* HPODL_03503: putative lipase ATG15 [K17900; EC 3.1.1.3]
* HPODL_03790: Autophagy-related protein 22 [K06902]
* HPODL_02812: Vacuolar amino acid transporter 3 [K14209]
* HPODL_02886: Vacuolar transporter, exports large neutral amino acids from the vacuole [K14209]
